Organism: Bacillus smithii 7_3_47FAA. Proteins placed by automatic annotation (unreviewed entries).

Sub-pathway: XMP from IMP
Step 1 of 1: IMP dehydrogenase (EC 1.1.1.205). Genes: guaB (HMPREF1015_03265, G9QGJ9)
  IMP + NAD(+) + H2O = XMP + NADH + H(+) [RHEA:11708]

Pathway: XMP biosynthesis via de novo pathway (purine metabolism) in Bacillus smithii 7_3_47FAA.
